Galactose metabolism - Nilaparvata lugens (brown planthopper)
KEGG pathway nlu00052
Organism: Nilaparvata lugens (brown planthopper) (Eukaryotes > Animals > Insects > other Insecta)
Genes are placed on KEGG's reference pathway by orthology. The organism may not use every step.
Class: Metabolism > Carbohydrate metabolism

[Galactose degradation, Leloir pathway, galactose => alpha-D-glucose-1P (module M00632, complete in this genome)]
Step 1: D-Galactose <=> alpha-D-Galactose (R10619, EC 5.1.3.3). Catalysed by aldose 1-epimerase: 111054643, 111055171, 111046888, 111058864.
Step 2: alpha-D-Galactose => alpha-D-Galactose 1-phosphate. ATP + alpha-D-Galactose <=> ADP + alpha-D-Galactose 1-phosphate (R01092, EC 2.7.1.6). Catalysed by galactokinase: 111046479.
Step 3: alpha-D-Galactose 1-phosphate + UDP-glucose <=> UDP-alpha-D-galactose + D-Glucose 1-phosphate. UDP-glucose + alpha-D-Galactose 1-phosphate <=> D-Glucose 1-phosphate + UDP-alpha-D-galactose (R00955, EC 2.7.7.12). Catalysed by UDPglucose--hexose-1-phosphate uridylyltransferase: 111047037.
Step 4: UDP-alpha-D-galactose <=> UDP-glucose. UDP-glucose <=> UDP-alpha-D-galactose (R00291, EC 5.1.3.2). Catalysed by UDP-glucose 4-epimerase: 120348739, 120355141, 120355192, 120355232, 111057923, 111048929.

[Further reactions]
* D-Galactose <=> Galactitol. D-Galactose + NADH + H+ <=> Galactitol + NAD+ (R01093, EC 1.1.1.21). Catalysed by aldehyde reductase: 120351145, 111053850.
* D-Tagatose 6-phosphate <=> D-Tagatose 1,6-bisphosphate. D-Tagatose 6-phosphate + ATP <=> D-Tagatose 1,6-bisphosphate + ADP (R03236, EC 2.7.1.11). Catalysed by 6-phosphofructokinase 1: Pfk (111064121).
* D-Tagatose 6-phosphate <=> D-Tagatose 1,6-bisphosphate. CTP + D-Tagatose 6-phosphate <=> CDP + D-Tagatose 1,6-bisphosphate (R03237, EC 2.7.1.11). Catalysed by 6-phosphofructokinase 1: Pfk.
* D-Tagatose 6-phosphate <=> D-Tagatose 1,6-bisphosphate. UTP + D-Tagatose 6-phosphate <=> UDP + D-Tagatose 1,6-bisphosphate (R03238, EC 2.7.1.11). Catalysed by 6-phosphofructokinase 1: Pfk.
* D-Tagatose 6-phosphate <=> D-Tagatose 1,6-bisphosphate. ITP + D-Tagatose 6-phosphate <=> IDP + D-Tagatose 1,6-bisphosphate (R03239, EC 2.7.1.11). Catalysed by 6-phosphofructokinase 1: Pfk.
* D-Galactose <=> Galactitol. D-Galactose + NADPH + H+ <=> Galactitol + NADP+ (R01095, EC 1.1.1.21). Catalysed by aldehyde reductase: 120351145, 111053850.
* UDP-alpha-D-galactose => Lactose. UDP-alpha-D-galactose + D-Glucose <=> UDP + Lactose (R00503, EC 2.4.1.22). Catalysed by beta-1,4-galactosyltransferase 1: 111053488.
* Lactose => alpha-D-Glucose + D-Galactose. Lactose + H2O <=> alpha-D-Glucose + D-Galactose (R01678, EC 3.2.1.23). Catalysed by beta-galactosidase: 111045511.
* alpha-D-Glucose <=> alpha-D-Glucose 6-phosphate. ATP + alpha-D-Glucose <=> ADP + alpha-D-Glucose 6-phosphate (R01786, EC 2.7.1.1). Catalysed by hexokinase: Hex-A (111061493), 111043460.
* alpha-D-Glucose 6-phosphate <=> alpha-D-Glucose. alpha-D-Glucose 6-phosphate + H2O <=> alpha-D-Glucose + Orthophosphate (R01788, EC 3.1.3.9). Catalysed by glucose-6-phosphatase: G6P (111045224).
* alpha-D-Galactosyl-(1->3)-1D-myo-inositol <=> D-Galactose + myo-Inositol. alpha-D-Galactosyl-(1->3)-1D-myo-inositol + H2O <=> myo-Inositol + D-Galactose (R01194, EC 3.2.1.22). Catalysed by alpha-galactosidase: 120356465.
* Raffinose => Sucrose. Raffinose + H2O <=> D-Galactose + Sucrose (R01103, EC 3.2.1.22). Catalysed by alpha-galactosidase: 120356465.
* Sucrose => D-Glucose + D-Fructose. Sucrose + H2O <=> D-Fructose + D-Glucose (R00801, EC 3.2.1.20). Catalysed by alpha-glucosidase: 111049616, 111049617, 111049618, 111049619, 120349287, 111057129; lysosomal alpha-glucosidase: 111055492.
* Melibiose => D-Galactose + D-Glucose. Melibiose + H2O <=> D-Galactose + D-Glucose (R01101, EC 3.2.1.22). Catalysed by alpha-galactosidase: 120356465.
* Stachyose => D-Galactose + Raffinose. Stachyose + H2O <=> Raffinose + D-Galactose (R03634, EC 3.2.1.22). Catalysed by alpha-galactosidase: 120356465.
* D-Gal alpha 1->6D-Gal alpha 1->6D-Glucose => Melibiose + D-Galactose. D-Gal alpha 1->6D-Gal alpha 1->6D-Glucose + H2O <=> D-Galactose + Melibiose (R05549, EC 3.2.1.22). Catalysed by alpha-galactosidase: 120356465.
* D-Glucose 1-phosphate <=> UDP-glucose. UTP + D-Glucose 1-phosphate <=> Diphosphate + UDP-glucose (R00289, EC 2.7.7.9). Catalysed by UTP--glucose-1-phosphate uridylyltransferase: UGP (111054366).
* D-Glucose 1-phosphate <=> alpha-D-Glucose 6-phosphate (R00959, EC 5.4.2.2). Catalysed by phosphoglucomutase: Pgm1 (111063230); phosphoglucomutase / phosphopentomutase: Pgm2a (111052301).
* 3-beta-D-Galactosyl-sn-glycerol <=> Glycerol + D-Galactose. 3-beta-D-Galactosyl-sn-glycerol + H2O <=> D-Galactose + Glycerol (R01104, EC 3.2.1.22). Catalysed by alpha-galactosidase: 120356465.
* Epimelibiose <=> D-Mannose + D-Galactose. Epimelibiose + H2O <=> D-Mannose + D-Galactose (R01329, EC 3.2.1.22). Catalysed by alpha-galactosidase: 120356465.
* Melibiitol <=> D-Sorbitol + D-Galactose. Melibiitol + H2O <=> D-Sorbitol + D-Galactose (R02926, EC 3.2.1.22). Catalysed by alpha-galactosidase: 120356465.

[Modules complete in this genome]
* Galactose degradation, Leloir pathway, galactose => alpha-D-glucose-1P (M00632)
* UDP-Gal biosynthesis, Gal => UDP-Gal (M00554)
